# p53 signaling pathway - Sceloporus undulatus (fence lizard)
KEGG pathway sund04115
Organism: Sceloporus undulatus (fence lizard) (Eukaryotes > Animals > Reptiles > Squamata)
Projected from a reference pathway through KEGG orthologs, so not all of it need apply to this organism.
Class: Cellular Processes > Cell growth and death

p53 activation is induced by a number of stress signals, including DNA damage, oxidative stress and activated oncogenes. The p53 protein is employed as a transcriptional activator of p53-regulated genes. This results in three major outputs; cell cycle arrest, cellular senescence or apoptosis. Other p53-regulated gene functions communicate with adjacent cells, repair the damaged DNA or set up positive and negative feedback loops that enhance or attenuate the functions of the p53 protein and integrate these stress responses with other signal transduction pathways.

Interactions and regulation (reference wiring, genes placed by orthology)
Key: -> activation, -| inhibition, => induced expression, =| repressed expression, --- binding, -+- dissociation, ..> indirect effect, -/- lost interaction, ... state change.
ATR -> TP53 (phosphorylation)
TP53 -> MDM2
TP53 => CDKN1A; SFN; RPRM/121920202 [RPRM]; GADD45G/GADD45A/GADD45B; GTSE1; FAS; PIDD1; 121935055 [TNFRSF10A_B]; 121934264 [BAX]/121934534 [BAX]; PMAIP1; EI24; SHISA5; 121918741 [PERP]; ZMAT3; SIAH1; SERPINE1; 121929579 [ADGRB1]; CD82/121923597 [KAI1]; THBS1; SERPINB5; DDB2; RRM2/RRM2B; SESN1 group (SESN1, SESN3, SESN2, 121937209 [SESN1_3]); PTEN; TSC2; STEAP3; MDM2; COP1; CCNG1/CCNG2; PPM1D; TP73; SIVA1; AIFM2
SFN -| the complex of CDK1 + CCNB1/CCNB2
CDKN1A -| the complex of CDK4/CDK6 + CCND1/CCND3/121936975 [CCND3]; the complex of CDK2 + CCNE1/CCNE2
GADD45G/GADD45A/GADD45B -| the complex of CDK1 + CCNB1/CCNB2
SIVA1 -| BCL2L1; BCL2
BCL2 -| 121934264 [BAX]/121934534 [BAX]
BCL2L1 -| 121934264 [BAX]/121934534 [BAX]
SIAH1 ..> 121918998 [CYC]/121935403 [CYC]
121918998 [CYC]/121935403 [CYC] -> CASP9
CASP9 -> CASP3
ATM -> TP53 (phosphorylation)
BID ..> 121918998 [CYC]/121935403 [CYC]
APAF1 -> CASP9
MDM4 -> MDM2
MDM4 -| TP53
PPP1R13L -| TP53

Genes
PTEN (121925166): phosphatidylinositol 3,4,5-trisphosphate 3-phosphatase and dual-specificity protein phosphatase PTEN [K01110; EC 3.1.3.16, 3.1.3.48, 3.1.3.67]
APAF1 (121931976): apoptotic protease-activating factor 1 isoform X1 [K02084]
CDK1 (121925732): cyclin-dependent kinase 1 [K02087; EC 2.7.11.22, 2.7.11.23]
CDK4 (121920842): cyclin-dependent kinase 4 isoform X1 [K02089; EC 2.7.11.22]
CDK6 (121935472): cyclin-dependent kinase 6 isoform X1 [K02091; EC 2.7.11.22]
121934264: apoptosis regulator BAX [K02159]
121934534: apoptosis regulator BAX [K02159]
BCL2 (121929439): apoptosis regulator Bcl-2 [K02161]
CASP3 (121930895): caspase-3 [K02187; EC 3.4.22.56]
CDK2 (121921419): cyclin-dependent kinase 2 [K02206; EC 2.7.11.22]
SERPINE1 (121934387): plasminogen activator inhibitor 1 [K03982]
FAS (121926093): tumor necrosis factor receptor superfamily member 6 isoform X1 [K04390]
CASP9 (121936186): caspase-9 isoform X1 [K04399; EC 3.4.22.62]
GADD45G (121924073): growth arrest and DNA damage-inducible protein GADD45 gamma isoform X1 [K04402]
GADD45A (121929554): growth arrest and DNA damage-inducible protein GADD45 alpha [K04402]
GADD45B (121937212): growth arrest and DNA damage-inducible protein GADD45 beta [K04402]
TP53 (121932555): cellular tumor antigen p53 isoform X1 [K04451]
CCND1 (121933704): G1/S-specific cyclin-D1 [K04503]
SIAH1 (121914505): E3 ubiquitin-protein ligase SIAH1 isoform X1 [K04506; EC 2.3.2.27]
BCL2L1 (121929893): bcl-2-like protein 1 [K04570]
121929579: adhesion G protein-coupled receptor B1-like isoform X1 [K04596]
121935055: tumor necrosis factor receptor superfamily member 10A/B [K04722]
BID (121932277): BH3-interacting domain death agonist [K04726]
ATM (121926777): serine-protein kinase ATM isoform X1 [K04728; EC 2.7.11.1]
IGF1 (121931902): insulin-like growth factor I isoform X1 [K05459]
CCNB1 (121921691): G2/mitotic-specific cyclin-B1 isoform X1 [K05868]
CD82 (121914823): CD82 antigen [K06509]
121923597: CD82 antigen [K06509]
CDKN1A (121928569): cyclin-dependent kinase inhibitor 1 isoform X1 [K06625]
CCNE1 (121914862): G1/S-specific cyclin-E1 isoform X1 [K06626]
CCNE2 (121928484): G1/S-specific cyclin-E2 isoform X1 [K06626]
ATR (121925965): serine/threonine-protein kinase ATR [K06640; EC 2.7.11.1]
MDM2 (121930774): E3 ubiquitin-protein ligase Mdm2 isoform X1 [K06643; EC 2.3.2.27]
SFN (121915255): 14-3-3 protein sigma [K06644]
TSC2 (121914529): LOW QUALITY PROTEIN: tuberin [K07207]
121918998: cytochrome c [K08738]
121935403: cytochrome c [K08738]
MDM4 (121928187): protein Mdm4 [K10127]
RPRM (121916841): reprimo, TP53-dependent G2 arrest mediator candidate [K10128]
121920202: reprimo, TP53-dependent G2 arrest mediator candidate [K10128]
GTSE1 (121932186): G-2 and S-phase expressed protein 1 [K10129]
PIDD1 (121926345): p53-induced death domain-containing protein 1 [K10130]
PMAIP1 (121923468): phorbol-12-myristate-13-acetate-induced protein 1 [K10131]
EI24 (121935279): etoposide-induced 2.4 mRNA [K10134]
SHISA5 (121920345): protein shisa-5 [K10135]
121918741: p53 apoptosis effector related to PMP-22-like [K10136]
ZMAT3 (121925601): zinc finger, matrin type 3 [K10137]
SERPINB5 (121930161): serpin B5 [K10139]
DDB2 (121927602): DNA damage-binding protein 2 isoform X1 [K10140]
SESN1 (121915688): sestrin 1/3 [K10141]
SESN3 (121925543): sestrin 1/3 [K10141]
121937209: sestrin 1/3 [K10141]
STEAP3 (121935365): metalloreductase STEAP3 [K10142; EC 1.16.1.-]
COP1 (121928299): E3 ubiquitin-protein ligase COP1 isoform X1 [K10143; EC 2.3.2.27]
CCNG1 (121922346): cyclin G1 [K10145]
CCNG2 (121931021): cyclin-G2 isoform X1 [K10146]
PPM1D (121917013): protein phosphatase 1D [K10147; EC 3.1.3.16]
TP73 (121937132): tumor protein p73 [K10148]
CCND3 (121928487): G1/S-specific cyclin-D3 isoform X1 [K10152]
121936975: G1/S-specific cyclin-D3 [K10152]
RRM2 (121927931): ribonucleoside-diphosphate reductase subunit M2 [K10808; EC 1.17.4.1]
RRM2B (121928160): ribonucleoside-diphosphate reductase subunit M2 B isoform X1 [K10808; EC 1.17.4.1]
THBS1 (121929146): thrombospondin-1 isoform X1 [K16857]
GORAB (121927536): RAB6-interacting Golgin [K19748]
SESN2 (121916074): sestrin-2 isoform X1 [K20394]
CCNB2 (121932601): G2/mitotic-specific cyclin-B2 isoform X1 [K21770]
SIVA1 (121919964): apoptosis regulatory protein Siva [K22744]
AIFM2 (121925891): apoptosis-inducing factor 2 [K22745]
PPP1R13L (121916225): RelA-associated inhibitor [K27356]
